Iron-sulfur cluster biosynthesis in Chromobacterium violaceum ATCC 12472

Class: Cofactor biosynthesis. Proteins placed by automatic annotation (unreviewed entries).

Member: cysteine desulfurase (EC 2.8.1.7). Genes: nifS (CV_1094, Q7NZ28)
  (sulfur carrier)-H + L-cysteine = (sulfur carrier)-SH + L-alanine [RHEA:43892]
